EMBL GEMs Flavobacterium frigoris DSM 15719: Threonine and Lysine Metabolism
Organism: Flavobacterium frigoris DSM 15719
11 reactions and 12 genes.
The model file names no subsystems; reactions are grouped by the subsystem or pathway that their identifiers have in BiGG, VMH, KEGG or MetaCyc, so a group may be only a fragment of its pathway.

1. Aspartate kinase (ASPK), EC 2.7.2.4
   L-Aspartate + ATP ⇌ 4-Phospho-L-aspartate + ADP  (cytosol)
   Genes: WP_074722000.1 or WP_074722453.1

2. Aspartate-semialdehyde dehydrogenase (ASAD), EC 1.2.1.11
   L-Aspartate 4-semialdehyde + Nicotinamide adenine dinucleotide phosphate + Phosphate ⇌ 4-Phospho-L-aspartate + H+ + Nicotinamide adenine dinucleotide phosphate - reduced  (cytosol)
   Genes: WP_074724015.1

3. L-allo-threonine dehydrogenase (ATHRDHr), EC 1.1.1.381
   L-Allo-threonine + Nicotinamide adenine dinucleotide phosphate ⇌ L-2-Amino-3-oxobutanoate + H+ + Nicotinamide adenine dinucleotide phosphate - reduced  (cytosol)
   Genes: WP_074720537.1 or WP_074724701.1

4. Homoserine dehydrogenase (NADPH) (HSDy), EC 1.1.1.3
   L-Homoserine + Nicotinamide adenine dinucleotide phosphate ⇌ L-Aspartate 4-semialdehyde + H+ + Nicotinamide adenine dinucleotide phosphate - reduced  (cytosol)
   Genes: WP_074722453.1

5. Dihydrodipicolinate synthase (DHDPS)
   L-Aspartate 4-semialdehyde + Pyruvate → 2,3-Dihydrodipicolinate + H+ + 2 H2O  (cytosol)
   Genes: WP_074723690.1

6. Succinyl-diaminopimelate desuccinylase (SDPDS), EC 3.5.1.18
   H2O + N-Succinyl-LL-2,6-diaminoheptanedioate → LL-2,6-Diaminoheptanedioate + Succinate  (cytosol)
   Genes: WP_074723646.1

7. Diaminopimelate epimerase (DAPE), EC 5.1.1.7
   LL-2,6-Diaminoheptanedioate ⇌ Meso-2,6-Diaminoheptanedioate  (cytosol)
   Genes: WP_074721317.1

8. Diaminopimelate decarboxylase (DAPDC), EC 4.1.1.20
   Meso-2,6-Diaminoheptanedioate + H+ → CO2 + L-Lysine  (cytosol)
   Genes: WP_074723966.1

9. Succinyldiaminopimelate transaminase (SDPTA), EC 2.6.1.17
   2-Oxoglutarate + N-Succinyl-LL-2,6-diaminoheptanedioate ⇌ L-Glutamate + N-Succinyl-2-L-amino-6-oxoheptanedioate  (cytosol)
   Genes: WP_074721033.1

10. Tetrahydrodipicolinate succinylase (THDPS), EC 2.3.1.117
   H2O + Succinyl-CoA + 2,3,4,5-Tetrahydrodipicolinate → Coenzyme A + N-Succinyl-2-L-amino-6-oxoheptanedioate  (cytosol)
   Genes: WP_074722901.1

11. Threonine synthase (THRS), EC 4.2.3.1
   H2O + O-Phospho-L-homoserine → Phosphate + L-Threonine  (cytosol)
   Genes: WP_074722457.1